Regulon: Prupe.2G182800 targets
Species: Prunus persica
Database: PlantRegMap
Method: promoter motif matches that lie in conserved elements or pass the FunTFBS conservation filter

Targets with a functional binding site (FunTFBS) (132):
Prupe.5G231700, Prupe.7G215600, Prupe.5G189200, Prupe.5G148300, Prupe.5G212600, Prupe.6G242300, Prupe.5G101100, Prupe.1G572800, Prupe.1G445100, Prupe.6G214100, Prupe.2G190700, Prupe.5G233100, Prupe.7G114800, Prupe.3G247500, Prupe.8G144700, Prupe.3G043600, Prupe.1G528500, Prupe.6G327300, Prupe.4G132200, Prupe.6G056300, Prupe.5G061800, Prupe.2G258900, Prupe.4G036400, Prupe.5G174500, Prupe.4G139400,
Prupe.5G193400, Prupe.3G243000, Prupe.5G211500, Prupe.6G259200, Prupe.7G150700, Prupe.5G212700, Prupe.2G265700, Prupe.7G102500, Prupe.3G243100, Prupe.7G165600, Prupe.2G268000, Prupe.7G146200, Prupe.3G266200, Prupe.3G258700, Prupe.4G143600, Prupe.6G191600, Prupe.2G294100, Prupe.3G095200, Prupe.1G259100, Prupe.4G256000, Prupe.1G493100, Prupe.4G036800, Prupe.8G197500, Prupe.1G462400, Prupe.2G283900,
Prupe.4G067600, Prupe.1G037700, Prupe.1G092100, Prupe.5G059000, Prupe.1G213400, Prupe.6G322100, Prupe.8G193100, Prupe.3G299500, Prupe.2G238800, Prupe.3G157200, Prupe.4G137700, Prupe.8G202100, Prupe.2G256900, Prupe.6G052500, Prupe.6G327400, Prupe.5G235300, Prupe.7G152300, Prupe.1G135600, Prupe.5G072400, Prupe.7G257600, Prupe.1G108400, Prupe.4G012400, Prupe.7G067500, Prupe.4G044500, Prupe.8G126300,
Prupe.5G216500, Prupe.4G004800, Prupe.5G128900, Prupe.7G111000, Prupe.5G120800, Prupe.2G144400, Prupe.8G080900, Prupe.2G303600, Prupe.6G194700, Prupe.3G114900, Prupe.2G073600, Prupe.1G089600, Prupe.3G108500, Prupe.7G133100, Prupe.5G182200, Prupe.6G253900, Prupe.4G035300, Prupe.3G296900, Prupe.3G298900, Prupe.3G079700, Prupe.2G264300, Prupe.3G287300, Prupe.8G040600, Prupe.6G070900, Prupe.3G235100,
Prupe.1G466100, Prupe.1G344700, Prupe.3G285200, Prupe.2G311700, Prupe.8G172500, Prupe.1G505800, Prupe.2G044200, Prupe.2G182400, Prupe.4G154500, Prupe.4G262300, Prupe.3G103700, Prupe.6G059600, Prupe.7G061400, Prupe.1G030900, Prupe.2G246100, Prupe.1G427900, Prupe.5G143300, Prupe.5G177000, Prupe.6G078500, Prupe.1G087900, Prupe.1G570100, Prupe.2G240300, Prupe.6G280100, Prupe.5G031800, Prupe.8G163000,
Prupe.1G134600, Prupe.6G257600, Prupe.1G129600, Prupe.6G217800, Prupe.2G198500, Prupe.4G116300, Prupe.6G327100

Targets with a motif in a conserved element (223):
Prupe.1G011200 Prupe.1G117200 Prupe.1G122300 Prupe.1G144100 Prupe.1G211500 Prupe.1G239800 Prupe.1G246100 Prupe.1G267900 Prupe.1G272300 Prupe.1G272600 Prupe.1G273400 Prupe.1G276900 Prupe.1G294400 Prupe.1G301800 Prupe.1G305500 Prupe.1G314300 Prupe.1G319300 Prupe.1G320800 Prupe.1G324100 Prupe.1G358900 Prupe.1G363900 Prupe.1G365200 Prupe.1G368300 Prupe.1G406300 Prupe.1G421800
Prupe.1G430500 Prupe.1G472700 Prupe.1G478100 Prupe.1G479200 Prupe.1G481500 Prupe.1G495400 Prupe.1G512200 Prupe.1G515500 Prupe.1G523500 Prupe.1G532400 Prupe.1G573600 Prupe.2G010300 Prupe.2G013500 Prupe.2G041200 Prupe.2G042800 Prupe.2G070000 Prupe.2G170700 Prupe.2G171700 Prupe.2G182800 Prupe.2G185500 Prupe.2G200400 Prupe.2G220600 Prupe.2G226900 Prupe.2G237100 Prupe.2G257500
Prupe.2G270600 Prupe.2G277800 Prupe.2G287500 Prupe.2G297100 Prupe.2G306900 Prupe.2G308600 Prupe.2G314400 Prupe.3G008600 Prupe.3G012700 Prupe.3G014900 Prupe.3G024800 Prupe.3G035600 Prupe.3G036000 Prupe.3G038900 Prupe.3G073300 Prupe.3G082100 Prupe.3G090800 Prupe.3G096100 Prupe.3G098400 Prupe.3G131700 Prupe.3G133400 Prupe.3G161100 Prupe.3G164400 Prupe.3G179400 Prupe.3G191900
Prupe.3G192900 Prupe.3G200500 Prupe.3G216200 Prupe.3G217300 Prupe.3G240100 Prupe.3G243500 Prupe.3G247200 Prupe.3G247400 Prupe.3G261300 Prupe.3G264700 Prupe.3G281200 Prupe.4G001400 Prupe.4G006700 Prupe.4G017800 Prupe.4G020800 Prupe.4G029300 Prupe.4G036700 Prupe.4G037800 Prupe.4G050800 Prupe.4G051200 Prupe.4G054300 Prupe.4G061400 Prupe.4G061500 Prupe.4G063200 Prupe.4G067300
Prupe.4G074000 Prupe.4G078000 Prupe.4G085800 Prupe.4G087300 Prupe.4G100200 Prupe.4G108500 Prupe.4G114900 Prupe.4G116700 Prupe.4G121100 Prupe.4G131700 Prupe.4G136700 Prupe.4G143700 Prupe.4G150000 Prupe.4G174700 Prupe.4G179800 Prupe.4G185400 Prupe.4G242700 Prupe.4G270800 Prupe.5G037000 Prupe.5G053000 Prupe.5G060000 Prupe.5G114100 Prupe.5G118100 Prupe.5G135300 Prupe.5G139100
Prupe.5G143600 Prupe.5G143700 Prupe.5G144100 Prupe.5G144200 Prupe.5G152000 Prupe.5G160100 Prupe.5G160500 Prupe.5G170200 Prupe.5G178500 Prupe.5G181900 Prupe.5G189300 Prupe.5G195100 Prupe.5G198800 Prupe.5G203000 Prupe.5G206400 Prupe.5G219200 Prupe.5G221100 Prupe.5G221200 Prupe.5G223100 Prupe.5G230600 Prupe.5G233800 Prupe.6G005100 Prupe.6G013900 Prupe.6G049300 Prupe.6G049800
Prupe.6G050500 Prupe.6G052600 Prupe.6G058700 Prupe.6G071400 Prupe.6G071600 Prupe.6G071900 Prupe.6G085200 Prupe.6G088700 Prupe.6G097000 Prupe.6G101800 Prupe.6G113500 Prupe.6G114200 Prupe.6G122800 Prupe.6G148500 Prupe.6G152200 Prupe.6G163700 Prupe.6G175300 Prupe.6G177800 Prupe.6G177900 Prupe.6G178000 Prupe.6G182400 Prupe.6G189100 Prupe.6G213200 Prupe.6G226100 Prupe.6G245700
Prupe.6G249500 Prupe.6G255100 Prupe.6G260800 Prupe.6G264600 Prupe.6G306700 Prupe.6G314600 Prupe.6G329500 Prupe.6G355300 Prupe.6G355800 Prupe.6G365700 Prupe.7G019000 Prupe.7G022500 Prupe.7G038200 Prupe.7G044100 Prupe.7G061100 Prupe.7G064400 Prupe.7G094500 Prupe.7G104500 Prupe.7G115400 Prupe.7G120400 Prupe.7G145400 Prupe.7G153700 Prupe.7G160400 Prupe.7G202600 Prupe.7G205600
Prupe.7G248600 Prupe.7G264000 Prupe.8G001200 Prupe.8G006100 Prupe.8G006300 Prupe.8G022200 Prupe.8G058800 Prupe.8G075200 Prupe.8G087800 Prupe.8G091900 Prupe.8G095700 Prupe.8G124300 Prupe.8G144800 Prupe.8G157400 Prupe.8G158300 Prupe.8G165600 Prupe.8G206800 Prupe.8G216500 Prupe.8G219000 Prupe.8G235700 Prupe.8G248300 Prupe.8G258700 Prupe.8G266200
